One subsystem of AGORA2 Ochrobactrum anthropi FRAF13, a genome-scale metabolic model of Ochrobactrum anthropi FRAF13, version 2.01: 4 reactions and 7 genes.
Reactions are grouped by the subsystem they have in other AGORA2 strains.

1. Sulfate adenyltransferase, EC 2.7.7.4
   ATP + GTP + H2O + sulfate => 5-adenylyl sulfate(2-) + GDP + phosphate + Diphosphate  (cytoplasm)
   Genes: Ochrobactrum_anthropi_FRAF13__.RAST.CDS.549 and Ochrobactrum_anthropi_FRAF13__.RAST.CDS.548
   MetaNetX MNXR69878

2. sulfite reductase (NADPH2), EC 1.8.2.2
   3 H2O + Hydrogen sulfide + 3 NADP+ <=> 5 H+ + 3 NADPH + Sulfite  (cytoplasm)
   Genes: unknown gene and Ochrobactrum_anthropi_FRAF13__.RAST.CDS.536
   MetaNetX MNXR84247

3. AMP,sulfite:thioredoxin-disulfide oxidoreductase(adenosine-5-phosphosulfate-forming), EC 1.8.4.10
   H2O + Phosphoadenosine phosphosulfate + Reduced thioredoxin => AMP + 2 H+ + phosphate + Sulfite + Oxidized thioredoxin  (cytoplasm)
   Genes: Ochrobactrum_anthropi_FRAF13__.RAST.CDS.537 and Ochrobactrum_anthropi_FRAF13__.RAST.CDS.537
   MetaNetX MNXR81713

4. Thioredoxin reductase (EC 1.8.1.9)
   H+ + NADPH + Oxidized thioredoxin <=> NADP+ + Reduced thioredoxin  (cytoplasm)
   Genes: Ochrobactrum_anthropi_FRAF13__.RAST.CDS.2214 or Ochrobactrum_anthropi_FRAF13__.RAST.CDS.1757 or Ochrobactrum_anthropi_FRAF13__.RAST.CDS.1033
   MetaNetX MNXR84310

Genes: Ochrobactrum_anthropi_FRAF13__.RAST.CDS.537, Ochrobactrum_anthropi_FRAF13__.RAST.CDS.549, Ochrobactrum_anthropi_FRAF13__.RAST.CDS.548, Ochrobactrum_anthropi_FRAF13__.RAST.CDS.536, Ochrobactrum_anthropi_FRAF13__.RAST.CDS.2214, Ochrobactrum_anthropi_FRAF13__.RAST.CDS.1757, Ochrobactrum_anthropi_FRAF13__.RAST.CDS.1033

Subsystem: Sulfur metabolism